One subsystem of EMBL GEMs Rhodococcus aetherivorans IcdP1, a genome-scale metabolic model of Rhodococcus aetherivorans IcdP1: 36 reactions.
The model file names no subsystems; reactions are grouped by the subsystem or pathway that their identifiers have in BiGG, VMH, KEGG or MetaCyc, so a group may be only a fragment of its pathway.

- L-alanine-D-glutamate-meso-2,6-diaminoheptanedioate-D-alanine [extracellular space] ⇌ L-alanine-D-glutamate-meso-2,6-diaminoheptanedioate-D-alanine [periplasm]. LalaDgluMdapDala (pentapeptide) transport via diffusion (extracellular to periplasm), no gene assigned.
- 4-Aminobutanoate [extracellular space] ⇌ 4-Aminobutanoate [periplasm]. 4-aminobutyrate transport via diffusion (extracellular to periplasm), no gene assigned.
- Allantoin [extracellular space] ⇌ Allantoin [periplasm]. Allantoin transport via diffusion (extracellular to periplasm), no gene assigned.
- N-Acetyl-D-glucosamine(anhydrous)N-Acetylmuramic acid [extracellular space] ⇌ N-Acetyl-D-glucosamine(anhydrous)N-Acetylmuramic acid [periplasm]. GlcNAc-anhMurNAc transport via diffusion (extracellular to periplasm), no gene assigned.
- Butanesulfonate [extracellular space] ⇌ Butanesulfonate [periplasm]. Butanesulfonate transport via diffusion (extracellular to periplasm), no gene assigned.
- Cadmium [extracellular space] ⇌ Cadmium [periplasm]. Cadmium (Cd+2) transport via diffusion (extracellular to periplasm), no gene assigned.
- Citrate [extracellular space] ⇌ Citrate [periplasm]. Citrate transport via diffusion (extracellular to periplasm), no gene assigned.
- D-Alanine [extracellular space] ⇌ D-Alanine [periplasm]. D-Alanine transport via diffusion (extracellular to periplasm), no gene assigned.
- Decanoate (n-C10:0) [extracellular space] ⇌ Decanoate (n-C10:0) [periplasm]. Decanoate transport via diffusion (extracellular to periplasm), no gene assigned.
- D-Lactate [extracellular space] ⇌ D-Lactate [periplasm]. D-lactate transport via diffusion (extracellular to periplasm), no gene assigned.
- Ethanesulfonate [extracellular space] ⇌ Ethanesulfonate [periplasm]. Ethanesulfonate transport via diffusion (extracellular to periplasm), no gene assigned.
- D-Fructose [extracellular space] ⇌ D-Fructose [periplasm]. D-fructose transport via diffusion (extracellular to periplasm), no gene assigned.
- D-Galactonate [extracellular space] ⇌ D-Galactonate [periplasm]. D-galactonate transport via diffusion (extracellular to periplasm), no gene assigned.
- D-Glucose [extracellular space] ⇌ D-Glucose [periplasm]. Glucose transport via diffusion (extracellular to periplasm), no gene assigned.
- Glycine betaine [extracellular space] ⇌ Glycine betaine [periplasm]. Glycine betaine transport via diffusion (extracellular to periplasm), no gene assigned.
- Glycerol 3-phosphate [extracellular space] ⇌ Glycerol 3-phosphate [periplasm]. Glycerol-3-phosphate transport via diffusion (extracellular to periplasm), no gene assigned.
- Reduced glutathione [extracellular space] ⇌ Reduced glutathione [periplasm]. Glutathione transport via diffusion (extracellular to periplasm), no gene assigned.
- H2O [extracellular space] ⇌ H2O [periplasm]. H2O transport via diffusion (extracellular to periplasm), spontaneous (no gene).
- L-Histidine [extracellular space] ⇌ L-Histidine [periplasm]. L-histidine transport via diffusion (extracellular to periplasm), no gene assigned.
- Isocitrate [extracellular space] ⇌ Isocitrate [periplasm]. Citrate transport via diffusion extracellular to periplasm, no gene assigned.
- L-Isoleucine [extracellular space] ⇌ L-Isoleucine [periplasm]. L-isoleucine transport via diffusion (extracellular to periplasm), no gene assigned.
- Isethionic acid [extracellular space] ⇌ Isethionic acid [periplasm]. Isethionate transport via diffusion (extracellular to periplasm), no gene assigned.
- L-Leucine [extracellular space] ⇌ L-Leucine [periplasm]. L-leucine transport via diffusion (extracellular to periplasm), no gene assigned.
- L-Lactate [extracellular space] ⇌ L-Lactate [periplasm]. L-lactate transport via diffusion (extracellular to periplasm), no gene assigned.
- Magnesium [extracellular space] ⇌ Magnesium [periplasm]. Magnesium (Mg+2) transport via diffusion (extracellular to periplasm), no gene assigned.
- Methanesulfonate [extracellular space] ⇌ Methanesulfonate [periplasm]. Methanesulfonate transport via diffusion (extracellular to periplasm), no gene assigned.
- Ammonium [extracellular space] ⇌ Ammonium [periplasm]. Ammonia transport via diffusion (extracellular to periplasm), spontaneous (no gene).
- Octanoate (n-C8:0) [extracellular space] ⇌ Octanoate (n-C8:0) [periplasm]. Octanoate transport via diffusion (extracellular to periplasm), no gene assigned.
- Propionate (n-C3:0) [extracellular space] ⇌ Propionate (n-C3:0) [periplasm]. Propionate transport via diffusion, no gene assigned.
- Putrescine [extracellular space] ⇌ Putrescine [periplasm]. Putrescine transport via diffusion (extracellular to periplasm), no gene assigned.
- Shikimate [extracellular space] ⇌ Shikimate [periplasm]. Shikimate transport via diffusion (extracellular to periplasm), no gene assigned.
- Sulfoacetate [extracellular space] ⇌ Sulfoacetate [periplasm]. Sulfoaceate transport via diffusion (extracellular to periplasm), no gene assigned.
- D-tartrate [extracellular space] ⇌ D-tartrate [periplasm]. D-tartrate transport via diffusion (extracellular to periplasm), no gene assigned.
- Taurine [extracellular space] ⇌ Taurine [periplasm]. Taurine transport via diffusion (extracellular to periplasm), no gene assigned.
- Uracil [extracellular space] ⇌ Uracil [periplasm]. Uracil transport via diffusion (extracellular to periplasm), no gene assigned.
- L-Valine [extracellular space] ⇌ L-Valine [periplasm]. L-valine transport via diffusion (extracellular to periplasm), no gene assigned.

Subsystem: Transport, Outer Membrane Porin